AMP biosynthesis via de novo pathway in Novosphingobium aromaticivorans DSM 12444

Class: Purine metabolism. Proteins placed by automatic annotation (unreviewed entries).

Sub-pathway: AMP from IMP
Step 2 of 2: adenylosuccinate lyase (EC 4.3.2.2). Genes: Saro_1309 (Q2G8S0)
  (2S)-2-[5-amino-1-(5-phospho-beta-D-ribosyl)imidazole-4-carboxamido]succinate = 5-amino-1-(5-phospho-beta-D-ribosyl)imidazole-4-carboxamide + fumarate [RHEA:23920]
  N(6)-(1,2-dicarboxyethyl)-AMP = fumarate + AMP [RHEA:16853]
